A KEGG organism pathway
Organism: Oxynema acuminatum (Prokaryotes > Bacteria > Cyanobacteriota > Oxynema)
Derived from the reference map by orthology, which does not show that the pathway is active here.

[Reactions]
Enzyme N6-(dihydrolipoyl)lysine => Enzyme N6-(lipoyl)lysine. Enzyme N6-(dihydrolipoyl)lysine + NAD+ <=> Enzyme N6-(lipoyl)lysine + NADH + H+ (R07618, EC 1.8.1.4). Catalysed by dihydrolipoyl dehydrogenase: Oscil6304_1602.
(S)-Methylmalonate semialdehyde => Methylmalonate. (S)-Methylmalonate semialdehyde + NAD+ + H2O <=> Methylmalonate + NADH + H+ (R03869, EC 1.2.1.3). Catalysed by aldehyde dehydrogenase (NAD+): Oscil6304_3674.

This pathway is Valine, leucine and isoleucine degradation - Oxynema acuminatum.
KEGG pathway oac00280
Class: Metabolism > Amino acid metabolism
